# RNA biosynthesis > organelle machinery > RNA polymerase activities > plastid-encoded RNA polymerase (PEP) complex > regulatory co-factor components > component PRIN2

Organism: Durio zibethinus
Source: MapMan bin assignment (PLAZA 5.0)

Genes assigned to this bin (2):
- Duzib248G1092
- Duzib248G1263

Identifier: 15.6.1.2.3.9
Parent bin: RNA biosynthesis > organelle machinery > RNA polymerase activities > plastid-encoded RNA polymerase (PEP) complex > regulatory co-factor components
